Amino acid metabolism > biosynthesis > glutamate family > histidine > phosphoribosyl-formimino-AICAR-phosphate isomerase
Aquilegia oxysepala, MapMan bin assignment (PLAZA 5.0)

Identifier: 4.1.1.2.4
Parent bin: Amino acid metabolism > biosynthesis > glutamate family > histidine

Genes assigned to this bin (1):
- Aqoxy1G00845
